Protein biosynthesis > translation initiation > Pre-Initiation Complex (PIC) module > eIF3 mRNA-to-PIC binding complex > component eIF3a
Allium sativum, MapMan bin assignment (PLAZA 5.0)

Identifier: 17.4.1.3.1
Parent bin: Protein biosynthesis > translation initiation > Pre-Initiation Complex (PIC) module > eIF3 mRNA-to-PIC binding complex

Genes assigned to this bin (2):
- Asa7G07192
- Asa5G03661
